MapMan bin: RNA processing > organelle machinery > RNA modification > C-to-U RNA editing > PPR-type RNA editing factor activities > RNA editing factor (COD1)
Species: Ananas comosus
Database: MapMan bin assignment (PLAZA 5.0)
Identifier: 16.11.3.3.4.63
Parent bin: RNA processing > organelle machinery > RNA modification > C-to-U RNA editing > PPR-type RNA editing factor activities

Genes assigned to this bin (1):
- Aco028650
